EMBL GEMs Tepidibacter formicigenes DSM 15518: genome-scale metabolic model of Tepidibacter formicigenes DSM 15518
Built automatically with CarveMe from the RefSeq genome (Machado et al. 2018, PMID 30192979).

The model has 1072 reactions, 825 metabolites and 510 genes. Metabolites by compartment: cytosol 619, extracellular space 120, periplasm 86.
The model file names no subsystems; reactions are grouped by the subsystem or pathway that their identifiers have in BiGG, VMH, KEGG or MetaCyc, so a group may be only a fragment of its pathway.

Subsystems (reactions, genes):
- Exchange and demand reactions: 122, 0
- Cell Envelope Biosynthesis: 106, 35
- Cofactor and Prosthetic Group Biosynthesis: 86, 69
- Nucleotide Salvage Pathway: 82, 39
- Transport: 59, 57
- Transport, Inner Membrane: 54, 22
- Alternate Carbon Metabolism: 54, 51
- Glycerophospholipid metabolism: 53, 7
- Transport, Outer Membrane Porin: 47, 1
- Membrane Lipid Metabolism: 37, 14
- Transport, extracellular: 34, 21
- Purine and Pyrimidine Biosynthesis: 22, 24
- Reactions with no subsystem: 19, 15
- Glycolysis / Gluconeogenesis: 18, 20
- Inorganic Ion Transport and Metabolism: 17, 12
- Arginine and proline metabolism: 13, 9
- Tyrosine, Tryptophan, and Phenylalanine Metabolism: 13, 21
- Cysteine Metabolism: 12, 13
- Methionine Metabolism: 12, 8
- Threonine and Lysine Metabolism: 12, 14
- Valine, leucine, and isoleucine metabolism: 11, 6
- Membrane Metabolism: 9, 0
- Pyruvate metabolism: 8, 10
- Amino acids and related molecules: 8, 6
- Pentose phosphate pathway: 8, 7
- Folate Metabolism: 8, 6
- Citric Acid Cycle: 6, 5
- Glycine and Serine Metabolism: 6, 8
- Oxidative Phosphorylation: 6, 6
- Energy Metabolism: 6, 11
- Lipids: 5, 1
- Alanine and Aspartate Metabolism: 5, 7
- Transport, Outer Membrane: 4, 1
- Nucleotide Metabolism: 4, 4
- Amino Acid Metabolism: 4, 4
- Wood Ljungadhl Pathway: 4, 12
- Pyrimidine metabolism: 4, 4
- Fatty Acid Metabolism: 4, 0
- Glutamate metabolism: 4, 4
- Histidine metabolism: 4, 4
- Anaplerotic Reactions: 4, 4
- Riboflavin metabolism: 3, 3
- Nucleotides and nucleic acids: 3, 3
- Butanoate metabolism: 3, 5
- Nitrogen metabolism: 3, 4
- Valine, leucine and isoleucine degradation: 3, 2
- Methylglyoxal Metabolism: 3, 4
- Central Metabolism: 3, 7
- NAD Metabolism: 3, 4
- Fatty Acid Degradation: 2, 1
- Glycerolipid metabolism: 2, 2
- Aromatic Compound degradation: 2, 0
- Purine metabolism: 2, 2
- Folate biosynthesis: 2, 3
- Fructose and mannose metabolism: 2, 3
- Galactose metabolism: 2, 0
- Vitamins and Cofactor Biosynthesis: 2, 2
- Mannitol Metabolism: 2, 1
- Biomass and maintenance functions: 2, 3
- Benzoate degradation: 1, 1
- Murein Biosynthesis: 1, 1
- Nucleotides: 1, 1
- Coenzymes and prosthetic groups: 1, 0
- IMP Biosynthesis: 1, 1
- 1 2 Propanediol Catabolism: 1, 1
- Glycine, serine and threonine metabolism: 1, 0
- Other Amino Acid Metabolism: 1, 1
- Phenylacetyl-CoA pathway: 1, 0
- Pyrimidine catabolism: 1, 1
- Fatty acid synthesis: 1, 0
- Glyoxylate Metabolism: 1, 0
- Calvin cycle/Pentose phosphate pathway: 1, 1
- Nitrite metabolism: 1, 1
- Putative Transporters: 1, 1
- Citrate cycle (TCA cycle): 1, 1
- Channel-type facilitator: 1, 5
- Murein Recycling: 1, 2
- Starch and sucrose metabolism: 1, 2
- Photosynthesis: 1, 1
- Carbohydrates and related molecules: 1, 1
- Nicotinate and nicotinamide metabolism: 1, 1
- Nitrate Reduction Pathway: 1, 3
- TCA cycle: 1, 1
- Phenylalanine metabolism: 1, 0
- Starch metabolism: 1, 1
- Raffinose Metabolism: 1, 2
- Alanine, aspartate and glutamate metabolism: 1, 1
- Glyoxylate and dicarboxylate metabolism: 1, 1
- Lipopolysaccharide biosynthesis: 1, 1
- Cofactor and Prosthetic Group Metabolism: 1, 2
- Glycine, serine, alanine, and threonine metabolism: 1, 1
- Tryptophan metabolism: 1, 2
- Aminosugar metabolism: 1, 1

Biomass reaction Biomass reaction: 0.000215957 10-Formyltetrahydrofolate + 0.497466 L-Alanine + 0.000215957 S-Adenosyl-L-methionine + 0.286451 L-Arginine + 0.233442 L-Asparagine + 0.233442 L-Aspartate + 52.4155 ATP + 0.00504062 Calcium + 0.00504062 Chloride + 0.000557809 Coenzyme A + 9.68419e-05 Co2+ + 0.129292 CTP + 0.000686609 Cu2+ + 0.0886878 L-Cysteine + 0.0253397 DATP + 0.0261638 DCTP + 0.0261638 DGTP + 0.0253397 DTTP + 0.000215957 Flavin adenine dinucleotide oxidized + 0.00650293 Fe2+ + 0.00756142 Fe3+ + 0.254849 L-Glutamine + 0.254849 L-Glutamate + 0.59329 Glycine + 0.208303 GTP + 47.0666 H2O + 0.0917461 L-Histidine + 0.281354 L-Isoleucine + 0.189029 Potassium + 0.436303 L-Leucine + 0.332324 L-Lysine + 0.148832 L-Methionine + 0.00840103 Magnesium + 0.000215957 5,10-Methylenetetrahydrofolate + 0.000669178 Mn2+ + 9.68419e-05 Menaquinol 8 + 0.00177318 Nicotinamide adenine dinucleotide + 0.000432883 Nicotinamide adenine dinucleotide phosphate + 0.179414 L-Phenylalanine + 0.214074 L-Proline + 0.000215957 Pyridoxal 5'-phosphate + 0.000215957 Riboflavin + 0.208977 L-Serine + 0.004201 Sulfate + 0.000215957 5,6,7,8-Tetrahydrofolate + 0.000215957 Thiamine diphosphate + 0.245675 L-Threonine + 0.0550478 L-Tryptophan + 0.133541 L-Tyrosine + 0.0968419 Undecaprenyl-diphospho-N-acetylmuramoyl-(N-acetylglucosamine)-L-ala-D-glu-meso-2,6-diaminopimeloyl-D-ala-D-ala + 0.139553 UTP + 0.409798 L-Valine + 0.000330231 Zinc => 52.2462 ADP + 52.2462 H+ + 52.242 Phosphate + 0.749462 Diphosphate